Organism: Trichoderma virens Gv29-8. Proteins placed by automatic annotation (unreviewed entries).

Other members. Genes: TRIVIDRAFT_72838 (G9MJY8), TRIVIDRAFT_29366 (G9MSH9), TRIVIDRAFT_8282 (G9MV13), TRIVIDRAFT_59409 (G9MX24), TRIVIDRAFT_192759 (G9MYA5), TRIVIDRAFT_1299 (G9N4Z0), TRIVIDRAFT_65505 (G9N9X8)

Pathway: xylan degradation (glycan degradation) in Trichoderma virens Gv29-8.
